Organism: Bartonella ancashensis. Proteins placed by automatic annotation (unreviewed entries).

Sub-pathway: menaquinol from 1,4-dihydroxy-2-naphthoate
Step 2 of 2: demethylmenaquinone methyltransferase (EC 2.1.1.163); 2-methoxy-6-polyprenyl-1,4-benzoquinol methylase (EC 2.1.1.201). Genes: ubiE (PU02_0489, A0A0M5KZ62)
  a 2-demethylmenaquinol + S-adenosyl-L-methionine = a menaquinol + S-adenosyl-L-homocysteine + H(+) [RHEA:42640]
  a 2-methoxy-6-(all-trans-polyprenyl)benzene-1,4-diol + S-adenosyl-L-methionine = a 5-methoxy-2-methyl-3-(all-trans-polyprenyl)benzene-1,4-diol + S-adenosyl-L-homocysteine + H(+) [RHEA:28286]

Pathway: menaquinone biosynthesis (quinol/quinone metabolism) in Bartonella ancashensis.
